adefovir pharmacokinetics pathway
Rattus rattus, Rat Genome Database Pathway Ontology annotations

The pathway of processing - absorption, distribution, metabolism or elimination - of adefovir. Genetic variations can result in changes in the availability of the drug.

Identifier: PW:0001617
Parent terms: is a adefovir drug pathway
Evidence codes: ISO sequence orthology

Genes annotated directly: ISO from SMPDB (4):
Ak1, Ak2, Nme1, Nme2
